A KEGG organism pathway
Organism: Thermodesulfobium narugense (Prokaryotes > Bacteria > Thermodesulfobiota > Thermodesulfobium)
Genes are placed on KEGG's reference pathway by orthology. The organism may not use every step.
Only part of this genome's gene assignments is listed here.

Reactions
  4-Aminobutanoate <=> Succinate semialdehyde. 4-Aminobutanoate + 2-Oxoglutarate <=> Succinate semialdehyde + L-Glutamate (R01648, EC 2.6.1.19). Catalysed by 4-aminobutyrate aminotransferase / (S)-3-amino-2-methylpropionate transaminase / 5-aminovalerate transaminase: Thena_0159.
  L-Glutamate <=> Ammonia + 2-Oxoglutarate. L-Glutamate + NAD+ + H2O <=> 2-Oxoglutarate + Ammonia + NADH + H+ (R00243, EC 1.4.1.3). Catalysed by glutamate dehydrogenase (NAD(P)+): Thena_1025.
  L-Glutamate <=> Ammonia + 2-Oxoglutarate. L-Glutamate + NADP+ + H2O <=> 2-Oxoglutarate + Ammonia + NADPH + H+ (R00248, EC 1.4.1.13, 1.4.1.3). Catalysed by glutamate dehydrogenase (NAD(P)+): Thena_1025; glutamate synthase (NADPH) large chain: Thena_0114; glutamate synthase (NADPH) small chain: Thena_0115.
  L-Glutamine + 2-Oxoglutarate => L-Glutamate. 2 L-Glutamate + NADP+ <=> L-Glutamine + 2-Oxoglutarate + NADPH + H+ (R00114, EC 1.4.1.13). Catalysed by glutamate synthase (NADPH) large chain: Thena_0114; glutamate synthase (NADPH) small chain: Thena_0115.
  L-Glutamate => L-Glutamine. ATP + L-Glutamate + Ammonia <=> ADP + Orthophosphate + L-Glutamine (R00253, EC 6.3.1.2). Catalysed by glutamine synthetase: Thena_0790.
  L-Glutamine => Ammonia + L-Glutamate. L-Glutamine + H2O <=> L-Glutamate + Ammonia (R00256, EC 6.3.5.5). Catalysed by carbamoyl-phosphate synthase large subunit: Thena_0729; carbamoyl-phosphate synthase small subunit: Thena_0728.
  L-Glutamine => Carbamoyl phosphate. 2 ATP + L-Glutamine + HCO3- + H2O <=> 2 ADP + Orthophosphate + L-Glutamate + Carbamoyl phosphate (R00575, EC 6.3.5.5). Catalysed by carbamoyl-phosphate synthase large subunit: Thena_0729; carbamoyl-phosphate synthase small subunit: Thena_0728.
  L-Glutamine => D-Glucosamine 6-phosphate. L-Glutamine + D-Fructose 6-phosphate <=> L-Glutamate + D-Glucosamine 6-phosphate (R00768, EC 2.6.1.16). Catalysed by glutamine---fructose-6-phosphate transaminase (isomerizing): Thena_0791.
  L-Glutamine => 5-Phosphoribosylamine. 5-Phosphoribosylamine + Diphosphate + L-Glutamate <=> L-Glutamine + 5-Phospho-alpha-D-ribose 1-diphosphate + H2O (R01072, EC 2.4.2.14). Catalysed by amidophosphoribosyltransferase: Thena_0620.
  (S)-1-Pyrroline-5-carboxylate <=> L-Glutamate. (S)-1-Pyrroline-5-carboxylate + NAD+ + 2 H2O <=> L-Glutamate + NADH + H+ (R00707, EC 1.2.1.88). Catalysed by 1-pyrroline-5-carboxylate dehydrogenase: Thena_0703.
  (S)-1-Pyrroline-5-carboxylate <=> L-Glutamate. (S)-1-Pyrroline-5-carboxylate + NADP+ + 2 H2O <=> L-Glutamate + NADPH + H+ (R00708, EC 1.2.1.88). Catalysed by 1-pyrroline-5-carboxylate dehydrogenase: Thena_0703.
  L-Alanine => Pyruvate. L-Alanine + Glyoxylate <=> Pyruvate + Glycine (R00369, EC 2.6.1.44). Catalysed by alanine-glyoxylate transaminase / serine-glyoxylate transaminase / serine-pyruvate transaminase: Thena_0262.
  L-Aspartate <=> Oxaloacetate. L-Aspartate + 2-Oxoglutarate <=> Oxaloacetate + L-Glutamate (R00355, EC 2.6.1.1). Catalysed by aspartate aminotransferase: Thena_1045.
  L-Aspartate => Oxaloacetate. L-Aspartate + H2O + Oxygen <=> Oxaloacetate + Ammonia + Hydrogen peroxide (R00357, EC 1.4.3.16). Catalysed by L-aspartate oxidase: Thena_1711.
  L-Asparagine => L-Aspartate. L-Asparagine + H2O <=> L-Aspartate + Ammonia (R00485, EC 3.5.1.1). Catalysed by L-asparaginase: Thena_0909.
  L-Aspartate => Fumarate. L-Aspartate <=> Fumarate + Ammonia (R00490, EC 4.3.1.1). Catalysed by aspartate ammonia-lyase: Thena_1511.
  L-Aspartate => N6-(1,2-Dicarboxyethyl)-AMP. GTP + IMP + L-Aspartate <=> GDP + Orthophosphate + N6-(1,2-Dicarboxyethyl)-AMP (R01135, EC 6.3.4.4). Catalysed by adenylosuccinate synthase: Thena_0904.
  N6-(1,2-Dicarboxyethyl)-AMP => Fumarate. N6-(1,2-Dicarboxyethyl)-AMP <=> Fumarate + AMP (R01083, EC 4.3.2.2). Catalysed by adenylosuccinate lyase: Thena_0121.
  L-Aspartate => N-Carbamoyl-L-aspartate. Carbamoyl phosphate + L-Aspartate <=> Orthophosphate + N-Carbamoyl-L-aspartate (R01397, EC 2.1.3.2). Catalysed by aspartate carbamoyltransferase catalytic subunit: Thena_0726.
  L-Aspartate => N-(L-Arginino)succinate. ATP + L-Citrulline + L-Aspartate <=> AMP + Diphosphate + N-(L-Arginino)succinate (R01954, EC 6.3.4.5). Catalysed by argininosuccinate synthase: Thena_0485.
  N-(L-Arginino)succinate => Fumarate. N-(L-Arginino)succinate <=> Fumarate + L-Arginine (R01086, EC 4.3.2.1). Catalysed by argininosuccinate lyase: Thena_0486.

The pathway described above: Alanine, aspartate and glutamate metabolism - Thermodesulfobium narugense
KEGG pathway tnr00250
Class: Metabolism > Amino acid metabolism
